Organism: Solanum lycopersicum

Receptors in cell-cell communication lists:
1. K4BYD6: listed by PlantPhoneDB; from orthologs

Ligand: K4BEA4